One subsystem of AGORA2 Enterococcus dispar ATCC 51266, a genome-scale metabolic model of Enterococcus dispar ATCC 51266, version 2.01: 31 reactions and 46 genes.

1. 6-phospho-beta-glucosidase, EC 3.2.1.86
   H2O + Salicin 6-phosphate → 2-(Hydroxymethyl)phenol + D-Glucose 6-phosphate  (cytosol)
   Genes: g.29867.CDS.2186 or g.29867.CDS.461 or g.29867.CDS.1503 or g.29867.CDS.238 or g.29867.CDS.2449 or g.29867.CDS.2348 or g.29867.CDS.2167

2. alpha-D-Glucose 6-phosphate ketol-isomerase, EC 5.3.1.9
   D-Glucose 6-phosphate ⇌ beta-D-glucose 6-phosphate  (cytosol)
   Genes: g.29867.CDS.603

3. beta-D-Glucose 6-phosphate ketol-isomerase, EC 5.3.1.9
   beta-D-glucose 6-phosphate ⇌ D-Fructose 6-phosphate  (cytosol)
   Genes: g.29867.CDS.603

4. Phosphofructokinase, EC 2.7.1.11
   ATP + D-Fructose 6-phosphate → ADP + D-Fructose 1,6-bisphosphate + H+  (cytosol)
   Genes: 1139219.4.728_22.peg

5. Fructose-Bisphosphate Aldolase, EC 4.1.2.13
   D-Fructose 1,6-bisphosphate ⇌ Dihydroxyacetone phosphate + Glyceraldehyde 3-phosphate  (cytosol)
   Genes: 1139219.4.2334_5.peg

6. Triose-Phosphate Isomerase, EC 5.3.1.1
   Dihydroxyacetone phosphate ⇌ Glyceraldehyde 3-phosphate  (cytosol)
   Genes: 1139219.4.942_45.peg

7. Glyceraldehyde-3-Phosphate Dehydrogenase, EC 1.2.1.12, 1.2.1.59
   Glyceraldehyde 3-phosphate + NAD+ + phosphate ⇌ 3-Phospho-D-glyceroyl phosphate + H+ + NADH  (cytosol)
   Genes: 1139219.4.944_11.peg

8. Diphosphoglyceromutase, EC 5.4.2.4
   3-Phospho-D-glyceroyl phosphate ⇌ 2,3-bisphosphonato-D-glycerate(5-) + H+  (cytosol)
   Genes: g.29867.CDS.2300 or g.29867.CDS.1131

9. Phosphoglycerate Kinase, EC 2.7.2.3
   3-Phospho-D-glycerate + ATP ⇌ 3-Phospho-D-glyceroyl phosphate + ADP  (cytosol)
   Genes: 1139219.4.943_30.peg

10. Fructose-Bisphosphatase, EC 3.1.3.11
   D-Fructose 1,6-bisphosphate + H2O → D-Fructose 6-phosphate + phosphate  (cytosol)
   Genes: 1139219.4.2116_9.peg

11. Glucose-6-Phosphate Isomerase, EC 5.3.1.9
   D-Glucose 6-phosphate ⇌ D-Fructose 6-phosphate  (cytosol)
   Genes: 1139219.4.753_27.peg

12. phosphoglucomutase, EC 5.4.2.2
   beta D-Glucose 1-phosphate ⇌ beta-D-glucose 6-phosphate  (cytosol)
   Genes: (g.29867.CDS.2012 or g.29867.CDS.1360 or g.29867.CDS.2266) or (g.29867.CDS.2266 or g.29867.CDS.1360 or g.29867.CDS.2012)

13. Phosphoglucomutase, EC 5.4.2.2, 5.4.2.5, 5.4.2.8
   D-Glucose 1-phosphate ⇌ D-Glucose 6-phosphate  (cytosol)
   Genes: g.29867.CDS.2254 or (g.29867.CDS.2266 or g.29867.CDS.1360 or g.29867.CDS.2012)

14. Salicin 6 phosphate glucohydrolase, EC 3.2.1.86
   H2O + Salicin 6-phosphate → 2-(Hydroxymethyl)phenol + beta-D-glucose 6-phosphate  (cytosol)
   Genes: (g.29867.CDS.2449 or g.29867.CDS.2348 or g.29867.CDS.2167 or g.29867.CDS.461 or g.29867.CDS.2186 or g.29867.CDS.238 or g.29867.CDS.1503) or (g.29867.CDS.461 or g.29867.CDS.2186 or g.29867.CDS.1503 or g.29867.CDS.238 or g.29867.CDS.2167 or g.29867.CDS.2348 or g.29867.CDS.2449)

15. Arbutin 6-phosphate glucohydrolase, EC 3.2.1.86
   Arbutin 6-phosphate + H2O → D-Glucose 6-phosphate + Hydroquinone  (cytosol)
   Genes: g.29867.CDS.2449 or g.29867.CDS.2167 or g.29867.CDS.2348 or g.29867.CDS.2186 or g.29867.CDS.461 or g.29867.CDS.1503 or g.29867.CDS.238

16. Arbutin 6-phosphate glucohydrolase, EC 3.2.1.86
   Arbutin 6-phosphate + H2O → beta-D-glucose 6-phosphate + Hydroquinone  (cytosol)
   Genes: (g.29867.CDS.2449 or g.29867.CDS.2167 or g.29867.CDS.2348 or g.29867.CDS.461 or g.29867.CDS.2186 or g.29867.CDS.238 or g.29867.CDS.1503) or (g.29867.CDS.2449 or g.29867.CDS.2167 or g.29867.CDS.2348 or g.29867.CDS.461 or g.29867.CDS.1503 or g.29867.CDS.2186 or g.29867.CDS.238)

17. alcohol dehydrogenase (ethanol), EC 1.1.1.1, 1.1.1.71
   Ethanol + NAD+ ⇌ Acetaldehyde + H+ + NADH  (cytosol)
   Genes: (g.29867.CDS.1226 or g.29867.CDS.1201 or g.29867.CDS.1556) or (g.29867.CDS.1201 or g.29867.CDS.1226 or g.29867.CDS.1556)

18. 6-phospho-beta-glucosidase, EC 3.2.1.86
   6-Phospho-beta-D-glucosyl-(1,4)-D-glucose + H2O → D-Glucose 6-phosphate + D-glucose  (cytosol)
   Genes: (g.29867.CDS.2186 or g.29867.CDS.461 or g.29867.CDS.238 or g.29867.CDS.1503 or g.29867.CDS.2449 or g.29867.CDS.2167 or g.29867.CDS.2348) or (g.29867.CDS.461 or g.29867.CDS.2186 or g.29867.CDS.238 or g.29867.CDS.1503 or g.29867.CDS.2449 or g.29867.CDS.2348 or g.29867.CDS.2167)

19. aldose 1-epimerase (glucose), reversible, EC 5.1.3.3
   beta D-glucose ⇌ D-glucose  (cytosol)
   Genes: g.29867.CDS.75

20. Hexokinase (D-Glucose:ATP), EC 2.7.1.1, 2.7.1.2
   ATP + D-glucose → ADP + D-Glucose 6-phosphate + H+  (cytosol)
   Genes: 1139219.3.peg.1035

21. Enolase, EC 4.2.1.11
   D-Glycerate 2-phosphate ⇌ H2O + Phosphoenolpyruvate  (cytosol)
   Genes: 1139219.4.941_3.peg

22. Pyruvate Kinase, EC 2.7.1.40
   ADP + H+ + Phosphoenolpyruvate → ATP + Pyruvate  (cytosol)
   Genes: 1139219.4.727_36.peg

23. L-Lactate Dehydrogenase, EC 1.1.1.27
   L-lactate + NAD+ ⇌ H+ + NADH + Pyruvate  (cytosol)
   Genes: (g.29867.CDS.877 or g.29867.CDS.1483) or (g.29867.CDS.877 or g.29867.CDS.1483)

24. Pyruvate,phosphate dikinase., EC 2.7.9.1
   ATP + phosphate + Pyruvate → AMP + H+ + Phosphoenolpyruvate + Diphosphate  (cytosol)
   Genes: g.29867.CDS.975

25. fructose-1-phosphate kinase, EC 2.7.1.56
   ATP + D-Fructose 1-phosphate → ADP + D-Fructose 1,6-bisphosphate + H+  (cytosol)
   Genes: (g.29867.CDS.312 and (g.29867.CDS.689 or g.29867.CDS.2660)) or g.29867.CDS.322

26. glucose-1-phosphate adenylyltransferase, EC 2.7.7.27
   ATP + D-Glucose 1-phosphate + H+ → ADP alpha-D-glucoside(2-) + Diphosphate  (cytosol)
   Genes: g.29867.CDS.612 and g.29867.CDS.776

27. ATPD-glucose 6-phosphotransferase, EC 2.7.1.1
   ATP + beta D-glucose → ADP + beta-D-glucose 6-phosphate + H+  (cytosol)
   Genes: g.29867.CDS.23

28. pyruvate dehydrogenase (dihydrolipoamide) reversible, EC 2.3.1.12
   S-Acetyldihydrolipoamide + CoA ⇌ Acetyl-CoA + dihydrolipoamide  (cytosol)
   Genes: g.29867.CDS.249

29. pyruvate dehydrogenase (dihydrolipoamide dehydrogenase), EC 1.8.1.4
   dihydrolipoamide + NAD+ → H+ + lipoamide + NADH  (cytosol)
   Genes: g.29867.CDS.849 or (g.29867.CDS.2607 or g.29867.CDS.1154)

30. Phosphofructokinase, EC 2.7.1.11
   ATP + D-Tagatose 6-phosphate → ADP + H+ + D-Tagatose 1,6-biphosphate  (cytosol)
   Genes: ((g.29867.CDS.2660 or g.29867.CDS.689) and g.29867.CDS.312) or g.29867.CDS.572 or g.29867.CDS.1467 or g.29867.CDS.322

31. Phosphoglycerate Mutase, EC 5.4.2.1, 5.4.2.11, 5.4.2.12
   D-Glycerate 2-phosphate ⇌ 3-Phospho-D-glycerate  (cytosol)
   Genes: 1139219.4.1480_33.peg or 1139219.4.290_33.peg

Subsystem: Glycolysis/gluconeogenesis